A KEGG organism pathway
Organism: Molothrus aeneus (bronzed cowbird) (Eukaryotes > Animals > Birds > Passeriformes)
Projected from a reference pathway through KEGG orthologs, so not all of it need apply to this organism.
Only part of this genome's gene assignments is listed here.

Genes:
  SKP1 (136563082): S-phase kinase-associated protein 1 [K03094]
  CSNK2B (136570234): casein kinase II subunit beta [K03115]
  MAX (136557524): Max protein [K04453]
  EP300 (136556403): E1A/CREB-binding protein [K04498; EC 2.3.1.48]
  CREBBP (136563275): E1A/CREB-binding protein [K04498; EC 2.3.1.48]
  TFDP1 (136553626): transcription factor Dp-1 [K04683]
  HDAC2 (136554012): histone deacetylase 1/2 [K06067; EC 3.5.1.98]
  HDAC1 (136566026): histone deacetylase 1/2 [K06067; EC 3.5.1.98]
  UBE2D1 (136559621): ubiquitin-conjugating enzyme E2 D [K06689; EC 2.3.2.23]
  UBE2D2 (136562837): ubiquitin-conjugating enzyme E2 D [K06689; EC 2.3.2.23]
  YY1 (136557838): transcription factor YY [K09201]
  RNF2 (136559829): E3 ubiquitin-protein ligase RNF1/2 [K10695; EC 2.3.2.27]
  136570970: E3 ubiquitin-protein ligase RNF1/2 [K10695; EC 2.3.2.27]
  RBBP4 (136565823): histone-binding protein RBBP4 [K10752]
  EZH2 (136571685): [histone H3]-lysine27 N-trimethyltransferase EZH2 [K11430; EC 2.1.1.356]
  CBX7 (136557248): chromobox protein 7 [K11454]
  CBX8 (136566622): chromobox protein 8 [K11455]
  EED (136569897): polycomb protein EED [K11462]
  YAF2 (136556938): YY1-associated factor 2 [K11468]
  PCGF6 (136559296): polycomb group RING finger protein 6 [K11470]
  ASXL1 (136563955): additional sex combs-like protein [K11471]
  ASXL3 (136564635): additional sex combs-like protein [K11471]
  MTF2 (136560133): metal regulatory transcription factor 2 [K11485]
  PCGF5 (136559537): polycomb group RING finger protein 5 [K11489]
  USP7 (136563303): ubiquitin carboxyl-terminal hydrolase 7 [K11838; EC 3.4.19.12]
  TEX10 (136563451): pre-rRNA-processing protein IPI1 [K14827]
  WDR5 (136564620): COMPASS component SWD3 [K14963]
  EZH1 (136567339): [histone H3]-lysine27 N-trimethyltransferase EZH1 [K17451; EC 2.1.1.356]
  AUTS2 (136564914): autism susceptibility gene 2 protein [K23214]
  LCOR (136559242): ligand-dependent corepressor [K26260]

Name of this pathway: Polycomb repressive complex - Molothrus aeneus (bronzed cowbird)
KEGG pathway maen03083
Class: Genetic Information Processing > Chromosome
